UMP biosynthesis via salvage pathway in Deinococcus phoenicis

Class: Pyrimidine metabolism. Proteins placed by automatic annotation (unreviewed entries).

Sub-pathway: UMP from uracil
Step 1 of 1: uracil phosphoribosyltransferase (EC 2.4.2.9). Genes: upp (DEIPH_ctg031orf0037, A0A016QPH2)
  UMP + diphosphate = 5-phospho-alpha-D-ribose 1-diphosphate + uracil [RHEA:13017]

Sub-pathway: UMP from uridine
Step 1 of 1: uridine/cytidine kinase (EC 2.7.1.48). Genes: udk (DEIPH_ctg103orf0098, A0A016QLD9)
  cytidine + ATP = CMP + ADP + H(+) [RHEA:24674]
  uridine + ATP = UMP + ADP + H(+) [RHEA:16825]
